Organism: Lotus japonicus
Source: MapMan bin assignment (MapMan store resource 543)

Genes assigned to this bin (1):
- lotjagi4g1v0016200

MapMan bin: Solute transport > carrier-mediated transport > CPA superfamily > CPA-1 family > proton:lithium/sodium cation antiporter (SOS1)
Identifier: 24.2.8.1.2
Parent bin: Solute transport > carrier-mediated transport > CPA superfamily > CPA-1 family
